Organism: Chlamydomonas reinhardtii
Source: MapMan bin assignment (PLAZA 5.0)

Genes assigned to this bin (1):
- CHLRE_11g480150v5 (ribosomal protein S14)

MapMan bin: Protein biosynthesis > ribosome biogenesis > small ribosomal subunit (SSU) > SSU proteome > component RPS14
Identifier: 17.1.3.1.15
Parent bin: Protein biosynthesis > ribosome biogenesis > small ribosomal subunit (SSU) > SSU proteome
